Glycosylphosphatidylinositol-anchor biosynthesis in Microlunatus soli

Class: Glycolipid biosynthesis. Proteins placed by automatic annotation (unreviewed entries).

Other members. Genes: SAMN04489812_2376 (A0A1H1TFL9), SAMN04489812_2700 (A0A1H1U9Z5)
